# Hexuronide and Hexuronate Degradation (SMP0431570, PW452660)

Organism: Bacteroides sp. 1_1_14
Category: Metabolite Pathway / Metabolic
Propagated by homology from SMP0000854

## Description
Beta-D-glucuronosides, D-glucuronate and D-fructuronate can be used as a source of carbon for E.coli. They are imported into E.coli's periplasmic space by membrane-associated protein (UidC/gusC), and are further imported into cytoplasm by hydrogen symporter. Beta-glucuronides undergoes hydrolysis by beta-D-glucuronidase to form D-glucuronate. D-glucuronate is isomerized by D-glucuronate isomerase to form D-fructuronate. D-fructuronate is further reduced to D-mannonate by D-mannonate oxidoreductase. D-mannonate dehydratase dehydrated to yield 2-dehydro-3-deoxy-D-gluconate. At this point, a common enzyme, 2-keto-3-deoxygluconokinase, phosphorylates 2-dehydro-3-deoxy-D-gluconate to yield 2-dehydro-3-deoxy-D-gluconate-6-phosphate. This product is then process by KHG/KDPG aldolase which in turn produces D-Glyceraldehyde 3-phosphate and Pyruvic Acid which then go into their respective sub pathways: glycolysis and pyruvate dehydrogenase. The pathway can also start from 3 other points: a hydrogen ion symporter (gluconate/fructuronate transporter GntP) of D-fructuronate, a hydrogen ion symporter (Hexuronate transporter) of aldehydo-D-galacturonate that spontaneously turns into D-tagaturonate. This compound can also be obtained by the reaction of aldehydo-L-galactonate with a NAD dependent l-galactonate oxidoreductase resulting in the release of NADH, hydrogen ion. Tagaturonate then undergoes an NADH-dependent reduction to D-altronate through an altronate oxidoreductase. D-altronate undergoes dehydration to yield 2-dehydro-3-deoxy-D-gluconate, the third and last point where the reaction can start from a hydrogen symporter of a 2-dehydro-3-deoy-D-gluconate.

## Reactions among these elements
1. D-glucopyranuronate => aldehydo-D-glucuronate
2. D-tagaturonate + NADH + Hydrogen Ion => NAD + D-Altronate; enzyme: altronate oxidoreductase

## Proteins
Oxidoreductase; Glutaminase a; Membrane protein; Altronate oxidoreductase; Mannonate dehydratase; Aldolase; Beta-galactosidase; Pyruvate dehydrogenase

## Genes in the diagram
rnfA, HMPREF9007_04768, HMPREF9007_01660, HMPREF9007_04050, HMPREF9007_04904, htpG, uxaB, uxuA, HMPREF9007_01073, HMPREF9007_04032, HMPREF9007_04033, HMPREF9007_03483, HMPREF9007_02206

## Compounds and other labels in the diagram
2-Keto-3-deoxy-6-phosphogluconic acid; 2-Keto-3-deoxy-D-gluconic acid; Adenosine diphosphate; Adenosine triphosphate; aldehydo-D-galacturonate; aldehydo-D-glucuronate; aldehydo-L-galactonate; Benzyl alcohol; Bilirubin diglucuronide; D-Altronate; D-fructuronate; D-glucopyranuronate; D-Glyceraldehyde 3-phosphate; D-mannonate; D-tagaturonate; Hydrogen Ion; NAD; NADH; Protein; Pyruvic acid; Water; Zinc (II) ion